Biotin metabolism - Xanthomonas citri subsp. citri 306
KEGG pathway xct00780
Organism: Xanthomonas citri subsp. citri 306 (Prokaryotes > Bacteria > other Gammaproteobacteria > Xanthomonas)
Genes are placed on KEGG's reference pathway by orthology. The organism may not use every step.
Class: Metabolism > Metabolism of cofactors and vitamins

[Biotin biosynthesis, pimeloyl-ACP/CoA => biotin (module M00123, complete in this genome)]
1. Pimeloyl-[acyl-carrier protein] => 8-Amino-7-oxononanoate. Pimeloyl-[acyl-carrier protein] + L-Alanine <=> 8-Amino-7-oxononanoate + Acyl-carrier protein + CO2 (R10124, EC 2.3.1.47). Catalysed by 8-amino-7-oxononanoate synthase: J151_00509.
2. New starting compound: Pimeloyl-CoA => 8-Amino-7-oxononanoate. Pimeloyl-CoA + L-Alanine <=> 8-Amino-7-oxononanoate + CoA + CO2 (R03210, EC 2.3.1.47). Catalysed by 8-amino-7-oxononanoate synthase: J151_00509.
3. 8-Amino-7-oxononanoate => 7,8-Diaminononanoate. S-Adenosyl-L-methionine + 8-Amino-7-oxononanoate <=> S-Adenosyl-4-methylthio-2-oxobutanoate + 7,8-Diaminononanoate (R03231, EC 2.6.1.62). Catalysed by adenosylmethionine---8-amino-7-oxononanoate aminotransferase: J151_03254.
4. 7,8-Diaminononanoate => Dethiobiotin. ATP + 7,8-Diaminononanoate + CO2 <=> ADP + Orthophosphate + Dethiobiotin (R03182, EC 6.3.3.3). Catalysed by dethiobiotin synthetase: J151_03802.
5. Dethiobiotin => Biotin. Dethiobiotin + Sulfur donor + 2 S-Adenosyl-L-methionine + 2 e- + 2 H+ <=> Biotin + 2 L-Methionine + 2 5'-Deoxyadenosine (R01078, EC 2.8.1.6). Catalysed by biotin synthase: J151_00510.

[Pimeloyl-ACP biosynthesis, BioC-BioH pathway, malonyl-ACP => pimeloyl-ACP (module M00572, partly present)]
1. Malonyl-[acyl-carrier protein] => Malonyl-[acp] methyl ester. S-Adenosyl-L-methionine + Malonyl-[acyl-carrier protein] <=> S-Adenosyl-L-homocysteine + Malonyl-[acp] methyl ester (R09543, EC 2.1.1.197). Catalysed by malonyl-CoA O-methyltransferase: J151_00505, J151_01852.
2. Malonyl-[acp] methyl ester => 3-Ketoglutaryl-[acp] methyl ester. Malonyl-[acp] methyl ester + Malonyl-[acyl-carrier protein] <=> 3-Ketoglutaryl-[acp] methyl ester + CO2 + Acyl-carrier protein (R10115, EC 2.3.1.179, 2.3.1.41). Catalysed by 3-oxoacyl-[acyl-carrier-protein] synthase I: J151_03810, J151_04264; 3-oxoacyl-[acyl-carrier-protein] synthase II: J151_01263.
3. 3-Ketoglutaryl-[acp] methyl ester => 3-Hydroxyglutaryl-[acp] methyl ester. 3-Ketoglutaryl-[acp] methyl ester + NADPH + H+ <=> 3-Hydroxyglutaryl-[acp] methyl ester + NADP+ (R10116, EC 1.1.1.100). Catalysed by 3-oxoacyl-[acyl-carrier protein] reductase: J151_00198, J151_00506, J151_01261, J151_04269.
4. 3-Hydroxyglutaryl-[acp] methyl ester => Enoylglutaryl-[acp] methyl ester. 3-Hydroxyglutaryl-[acp] methyl ester <=> Enoylglutaryl-[acp] methyl ester + H2O (R10117, EC 4.2.1.59). Catalysed by 3-hydroxyacyl-[acyl-carrier-protein] dehydratase: J151_01556.
5. Enoylglutaryl-[acp] methyl ester => Glutaryl-[acp] methyl ester. Reaction R10118. No gene is listed for this step.
6. Glutaryl-[acp] methyl ester => 3-Ketopimeloyl-[acp] methyl ester. Glutaryl-[acp] methyl ester + Malonyl-[acyl-carrier protein] <=> 3-Ketopimeloyl-[acp] methyl ester + CO2 + Acyl-carrier protein (R10119, EC 2.3.1.179, 2.3.1.41). Catalysed by 3-oxoacyl-[acyl-carrier-protein] synthase I: J151_03810, J151_04264; 3-oxoacyl-[acyl-carrier-protein] synthase II: J151_01263.
7. 3-Ketopimeloyl-[acp] methyl ester => 3-Hydroxypimeloyl-[acp] methyl ester. 3-Ketopimeloyl-[acp] methyl ester + NADPH + H+ <=> 3-Hydroxypimeloyl-[acp] methyl ester + NADP+ (R10120, EC 1.1.1.100). Catalysed by 3-oxoacyl-[acyl-carrier protein] reductase: J151_00198, J151_00506, J151_01261, J151_04269.
8. 3-Hydroxypimeloyl-[acp] methyl ester => Enoylpimeloyl-[acp] methyl ester. 3-Hydroxypimeloyl-[acp] methyl ester <=> Enoylpimeloyl-[acp] methyl ester + H2O (R10121, EC 4.2.1.59). Catalysed by 3-hydroxyacyl-[acyl-carrier-protein] dehydratase: J151_01556.
9. Enoylpimeloyl-[acp] methyl ester => Pimeloyl-[acyl-carrier protein] methyl ester. Reaction R10122. No gene is listed for this step.
10. Pimeloyl-[acyl-carrier protein] methyl ester => Pimeloyl-[acyl-carrier protein]. Pimeloyl-[acyl-carrier protein] methyl ester + H2O <=> Pimeloyl-[acyl-carrier protein] + Methanol (R09725, EC 3.1.1.85). Catalysed by pimeloyl-[acyl-carrier protein] methyl ester esterase: J151_00507.

[Further reactions]
- 8-Amino-7-(carboxyamino)nonanoate => Dethiobiotin. 8-Amino-7-(carboxyamino)nonanoate + ATP <=> Dethiobiotin + ADP + Orthophosphate (R12934, EC 6.3.3.3). Catalysed by dethiobiotin synthetase: J151_03802.
- Biotin => Biotinyl-5'-AMP. ATP + Biotin <=> Diphosphate + Biotinyl-5'-AMP (R01074, EC 6.3.4.15). Catalysed by BirA family transcriptional regulator, biotin operon repressor / biotin---[acetyl-CoA-carboxylase] ligase: J151_04197.
- Biotinyl-5'-AMP => Holo-[carboxylase]. Biotinyl-5'-AMP + Apo-[carboxylase] <=> AMP + Holo-[carboxylase] (R05145, EC 6.3.4.15). Catalysed by BirA family transcriptional regulator, biotin operon repressor / biotin---[acetyl-CoA-carboxylase] ligase: J151_04197.

[Modules complete in this genome]
- Biotin biosynthesis, pimeloyl-ACP/CoA => biotin (M00123)
